Organism: Lotus japonicus
Source: MapMan bin assignment (PLAZA 5.0)

Genes assigned to this bin (2):
- Lj2g0026694
- Lj5g0019555

MapMan bin: Photosynthesis > photophosphorylation > photosystem II > assembly > HCF244-OHP assembly factor complex > component OHP2
Identifier: 1.1.1.3.7.3
Parent bin: Photosynthesis > photophosphorylation > photosystem II > assembly > HCF244-OHP assembly factor complex
